# Protein processing in endoplasmic reticulum - Pseudoxanthomonas sp. SE1
KEGG pathway psse04141
Organism: Pseudoxanthomonas sp. SE1 (Prokaryotes > Bacteria > other Gammaproteobacteria > Pseudoxanthomonas)
Genes are placed on KEGG's reference pathway by orthology. The organism may not use every step.
Only part of this genome's gene assignments is listed here.
Class: Genetic Information Processing > Folding, sorting and degradation

[Genes]
htpG (OY559_05190): molecular chaperone HtpG [K04079]
